A KEGG organism pathway
Organism: Paucibacter sediminis (Prokaryotes > Bacteria > Betaproteobacteria > Roseateles)
Genes are placed on KEGG's reference pathway by orthology. The organism may not use every step.
Only part of this genome's gene assignments is listed here.

Reactions
- Succinate + Quinone => Fumarate + Hydroquinone. Quinone + Succinate <=> Hydroquinone + Fumarate (R02164, EC 1.3.5.1). Catalysed by succinate dehydrogenase flavoprotein subunit: sdhA (PFX98_18455); succinate dehydrogenase cytochrome b subunit: sdhC (PFX98_18445); succinate dehydrogenase membrane anchor subunit: sdhD (PFX98_18450); succinate dehydrogenase flavoprotein subunit: frdA (PFX98_11885); succinate dehydrogenase subunit D: frdD (PFX98_11900).
- Ubiquinone + NADH + H+ => Ubiquinol + NAD+. Ubiquinone + NADH + H+ + 4 H+ <=> Ubiquinol + NAD+ + 4 H+ (R11945, EC 7.1.1.2). Catalysed by NADH-quinone oxidoreductase subunit F: nuoF (PFX98_20145); NADH-quinone oxidoreductase subunit G: nuoG (PFX98_20140); NADH-quinone oxidoreductase subunit H: nuoH (PFX98_20135); NADH-quinone oxidoreductase subunit I: nuoI (PFX98_20130); NADH-quinone oxidoreductase subunit K: nuoK (PFX98_20120); NADH-quinone oxidoreductase subunit L: nuoL (PFX98_20115); NADH-quinone oxidoreductase subunit N: nuoN (PFX98_20105).

Other genes on the map
- ccoN (PFX98_22700): cytochrome c oxidase cbb3-type subunit I [K00404; EC 7.1.1.9]
- ccoO (PFX98_22695): cytochrome c oxidase cbb3-type subunit II [K00405]
- ccoP (PFX98_22685): cytochrome c oxidase cbb3-type subunit III [K00406]
- petA (PFX98_01355): ubiquinol-cytochrome c reductase iron-sulfur subunit [K00411; EC 7.1.1.8]
- ppk1 (PFX98_14870): polyphosphate kinase [K00937; EC 2.7.4.1]
- ppa (PFX98_23875): inorganic pyrophosphatase [K01507; EC 3.6.1.1]
- atpB (PFX98_09390): F-type H+-transporting ATPase subunit a [K02108]
- PFX98_09400: F0F1 ATP synthase subunit B [K02109]
- atpE (PFX98_09395): F-type H+-transporting ATPase subunit c [K02110]
- atpA (PFX98_09410): F-type H+/Na+-transporting ATPase subunit alpha [K02111; EC 7.1.2.2, 7.2.2.1]
- atpD (PFX98_09420): F-type H+/Na+-transporting ATPase subunit beta [K02112; EC 7.1.2.2, 7.2.2.1]
- atpG (PFX98_09415): F-type H+-transporting ATPase subunit gamma [K02115]
- cyoE (PFX98_09310): heme o synthase [K02257; EC 2.5.1.141]
- cyoE (PFX98_13435): heme o synthase [K02257; EC 2.5.1.141]
- ctaD (PFX98_09330): cytochrome c oxidase subunit I [K02274; EC 7.1.1.9]
- ctaD (PFX98_13390): cytochrome c oxidase subunit I [K02274; EC 7.1.1.9]
- PFX98_11360: cytochrome c family protein [K08738]

Name of this pathway: Oxidative phosphorylation - Paucibacter sediminis
KEGG pathway pais00190
Class: Metabolism > Energy metabolism

Modules complete in this genome
- Cytochrome c oxidase, cbb3-type (M00156)
- NADH:quinone oxidoreductase, prokaryotes (M00144)
- Succinate dehydrogenase, prokaryotes (M00149)
- Cytochrome bc1 complex respiratory unit (M00151)
- Cytochrome c oxidase, prokaryotes (M00155)
- F-type ATPase, prokaryotes and chloroplasts (M00157)
